Lipid A biosynthesis in Croceibacterium atlanticum 26DY36

Genome GCF_001008165.2 (Alphaproteobacteria); 1 of 9 orthologous groups present.

- LpxD, UDP-3-O-[3-hydroxymyristoyl] glucosamine N-acyltransferase (COG1044; EC 2.3.1.191): WYH_RS08910 (WP_046903548.1, 384 aa)
  a UDP-3-O-[(3R)-3-hydroxyacyl]-alpha-D-glucosamine + a (3R)-hydroxyacyl-[ACP] = a UDP-2-N,3-O-bis[(3R)-3-hydroxyacyl]-alpha-D-glucosamine + holo-[ACP] + H(+)
Not found in this genome: LpxA (COG1043), LpxC (COG0774), LpxB (COG0763), LpxK (COG1663), KdsA (COG2877), KdsB (COG1212), KdtA (COG1519), LpxP (COG1560)
